Organism: Capsicum annuum
Source: CannuumCyc enzyme list, placed on PMN pathways by enzyme name (computationally predicted pathway/genome database)

Reactions in order:
1. oxaloacetate + L-glutamate <=> L-aspartate + 2-oxoglutarate (EC 2.6.1.1)
   enzyme: aspartate transaminase, encoded by CA10g10790, CA12g09590, CA00g11000, CA07g14630, CA08g03040, CA08g06160

Genes (6): CA10g10790, CA12g09590, CA00g11000, CA07g14630, CA08g03040, CA08g06160

Pathway name: L-aspartate biosynthesis

Identifier: ASPARTATESYN-PWY
Synonyms: L-aspartate biosynthesis and degradation
Pathway class: L-aspartate Biosynthesis
Part of: superpathway of L-threonine biosynthesis; superpathway of L-isoleucine biosynthesis I
Linked pathways: L-aspartate -> L-homoserine biosynthesis -> NAD de novo biosynthesis I (from aspartate) -> Amino Acid Biosynthesis -> phosphopantothenate biosynthesis I; oxaloacetate -> TCA cycle I (prokaryotic)
Evidence in the reference record: experimental

Summary (from the reference record of this pathway):
In addition to be a building block for protein synthesis, aspartate, along with glutamate, glutamine, and asparagine are used to transport nitrogen through out the plant, and they represent 70% total free amino acids in Arabidopsis. Nitrogen is first assimilated from the soil into glutamine and glutamate via glutamine synthetase and glutamate synthase, and later into aspartate and asparagine via aspartate aminotransferase and asparagine synthetase. There are six genes in Arabidopsis that encode aspartate aminotransferase, two for the cytosolic isoform (ASP2 and ASP4), two (ASP5 and AtAAT) for the chloroplast, one (ASP1) for mitochondrial, and one (ASP3) for peroxisomal. ASP2 encodes the major cytosolic isoform. It is responsible for synthesizing the bulk of aspartate in the light, which supplies the precursor for asparagine synthesis in the dark[PMID 12068109]. The chloroplast, mitochondrial and peroxisomal isoforms, along with malate dehydrogenase, are predicted to be involved in shuttling reducing powers (NADH) between subcellular compartments via the malate-aspartate shuttle[PMID 16623902].
